Organism: Marchantia polymorpha
Source: MapMan bin assignment (MapMan store resource 538)

Genes assigned to this bin (1):
- mapoly0053s0031

MapMan bin: Vesicle trafficking > multi-pathway trafficking regulation > clathrin coated vesicle (CCV) machinery > AP-3 cargo adaptor complex > large subunit beta (AP3B)
Identifier: 22.5.1.4.2
Parent bin: Vesicle trafficking > multi-pathway trafficking regulation > clathrin coated vesicle (CCV) machinery > AP-3 cargo adaptor complex
